Protoporphyrin-IX biosynthesis in Pseudomonas segetis

Class: Porphyrin-containing compound metabolism. Proteins placed by automatic annotation (unreviewed entries).

Sub-pathway: 5-aminolevulinate from L-glutamyl-tRNA(Glu)
Step 1 of 2: glutamyl-tRNA reductase (EC 1.2.1.70). Genes: hemA (SAMN05216255_0218, A0A238Z8V6)
  (S)-4-amino-5-oxopentanoate + tRNA(Glu) + NADP(+) = L-glutamyl-tRNA(Glu) + NADPH + H(+) [RHEA:12344]
Step 2 of 2: glutamate-1-semialdehyde 2,1-aminomutase (EC 5.4.3.8). Genes: hemL (SAMN05216255_3243, A0A239H1N1)
  (S)-4-amino-5-oxopentanoate = 5-aminolevulinate [RHEA:14265]

Sub-pathway: coproporphyrinogen-III from 5-aminolevulinate
Step 1 of 4: porphobilinogen synthase (EC 4.2.1.24). Genes: SAMN05216255_2864 (A0A239FZP5)
  2 5-aminolevulinate = porphobilinogen + 2 H2O + H(+) [RHEA:24064]
Step 2 of 4: hydroxymethylbilane synthase (EC 2.5.1.61). Genes: hemC (SAMN05216255_2848, A0A239FYL6)
  4 porphobilinogen + H2O = hydroxymethylbilane + 4 NH4(+) [RHEA:13185]
Step 4 of 4: uroporphyrinogen decarboxylase (EC 4.1.1.37). Genes: hemE (SAMN05216255_2355, A0A239DPA8)
  uroporphyrinogen III + 4 H(+) = coproporphyrinogen III + 4 CO2 [RHEA:19865]

Sub-pathway: protoporphyrinogen-IX from coproporphyrinogen-III (AdoMet route)
Step 1 of 1: coproporphyrinogen dehydrogenase (EC 1.3.98.3). Genes: SAMN05216255_4106 (A0A239IZM4)
  coproporphyrinogen III + 2 S-adenosyl-L-methionine = protoporphyrinogen IX + 2 5'-deoxyadenosine + 2 L-methionine + 2 CO2 [RHEA:15425]

Sub-pathway: protoporphyrinogen-IX from coproporphyrinogen-III (O2 route)
Step 1 of 1: coproporphyrinogen oxidase (EC 1.3.3.3). Genes: hemF (SAMN05216255_2590, A0A239FFT3)
  coproporphyrinogen III + O2 + 2 H(+) = protoporphyrinogen IX + 2 CO2 + 2 H2O [RHEA:18257]

Sub-pathway: protoporphyrin-IX from protoporphyrinogen-IX
Step 1 of 1. Genes: SAMN05216255_4215 (A0A239J8H6)
  protoporphyrinogen IX + 3 A = protoporphyrin IX + 3 AH2 [RHEA:62000]
